One subsystem of Minicystis-rosea (paromita98/RECONSTRUCTION-OF-GENOME-SCALE-METABOLIC-MODEL), a genome-scale metabolic model of Minicystis rosea: 10 reactions and 6 genes.

- H2O + NAD + HYXN ⇌ H+ + NADH + XAN in the cytosol. hypoxanthine:NAD+ oxidoreductase (EC 1.17.1.4, 1.1.1.204), encoded by NZ_CP016211_1_11431997_11434216 or NZ_CP016211_1_12475762_12473582 or NZ_CP016211_1_14297554_14296148.
- H2O + NAD + XAN ⇌ H+ + NADH + Urate in the cytosol. xanthine:NAD+ oxidoreductase (EC 1.17.1.4, 1.1.1.204), encoded by NZ_CP016211_1_11431997_11434216 or NZ_CP016211_1_12475762_12473582.
- H2O + O2 + XAN → H2O2 + Urate in the cytosol. Xanthine:oxygen oxidoreductase (EC 1.17.3.2, 1.1.3.22), encoded by (NZ_CP016211_1_14296114_14293847 or NZ_CP016211_1_4809858_4812113) and NZ_CP016211_1_14297587_14296199.
- H2O + O2 + HYXN → H2O2 + XAN in the cytosol. Hypoxanthine:oxygen oxidoreductase (EC 1.17.3.2, 1.1.3.22), encoded by (NZ_CP016211_1_14296114_14293847 or NZ_CP016211_1_4809858_4812113) and NZ_CP016211_1_14297587_14296199.
- H2O + O2 + 1-Methylxanthine → H2O2 + 1-Methyluric acid in the cytosol. 1-methylxanthine:oxygen oxidoreductase (EC 1.17.3.2, 1.1.3.22), encoded by (NZ_CP016211_1_14296114_14293847 or NZ_CP016211_1_4809858_4812113) and NZ_CP016211_1_14297587_14296199.
- H2O + O2 + Paraxanthine → H2O2 + 1,7-Dimethyluric acid in the cytosol. 1,7-dimethylxanthine:oxygen oxidoreductase (EC 1.17.3.2, 1.1.3.22), encoded by (NZ_CP016211_1_14296114_14293847 or NZ_CP016211_1_4809858_4812113) and NZ_CP016211_1_14297587_14296199.
- H2O + O2 + Theobromine → H2O2 + 3,7-Dimethyluric acid in the cytosol. 3,7-dimethylxanthine:oxygen oxidoreductase (EC 1.17.3.2, 1.1.3.22), encoded by (NZ_CP016211_1_14296114_14293847 or NZ_CP016211_1_4809858_4812113) and NZ_CP016211_1_14297587_14296199.
- H2O + O2 + 7-Methylxanthine → H2O2 + 7-Methyluric acid in the cytosol. 7-methylxanthine:oxygen oxidoreductase (EC 1.17.3.2, 1.1.3.22), encoded by (NZ_CP016211_1_14296114_14293847 or NZ_CP016211_1_4809858_4812113) and NZ_CP016211_1_14297587_14296199.
- 2 H2O + 2 O2 + Mercaptopurine → 2 H2O2 + 6-Thiourate in the cytosol. 6-mercaptopurin:oxygen oxidoreductase (EC 1.17.3.2, 1.1.3.22), encoded by (NZ_CP016211_1_14296114_14293847 or NZ_CP016211_1_4809858_4812113) and NZ_CP016211_1_14297587_14296199.
- H+ + H2O + O2 + 4-Imidazolone-5-propanoate → H2O2 + Hydantoin-propionate in the cytosol. 4-imidazolone-5-propanoate:oxygen oxidoreductase (EC 1.17.3.2, 1.1.3.22), encoded by (NZ_CP016211_1_14296114_14293847 or NZ_CP016211_1_4809858_4812113) and NZ_CP016211_1_14297587_14296199.

Genes: NZ_CP016211_1_11431997_11434216, NZ_CP016211_1_12475762_12473582, NZ_CP016211_1_14297554_14296148, NZ_CP016211_1_14296114_14293847, NZ_CP016211_1_4809858_4812113, NZ_CP016211_1_14297587_14296199

Subsystem: caffeine degradation III (bacteria, via demethylation)